Target: Ctdnep1
Organism: Mus musculus (translated from human by orthology)
Evidence: text mining, prediction, high-throughput screens or automatic expansion of pathway diagrams; not curated as such by hand
Identifier: Q3TP92
Protein name: CTD nuclear envelope phosphatase 1

Text-mined or predicted regulation:
Transcription factors without a cited paper, each regulates transcription of Ctdnep1: Ctcf, E2f1, Spi1, Stat1, Vdr [PAZAR, DoRothEA confidence D]; Egr1 [ENCODE-proximal, JASPAR, PAZAR, DoRothEA confidence C]; Ets1 [JASPAR, PAZAR, DoRothEA confidence C]; Kmt2b, Zfx [ReMap, DoRothEA confidence D]; Znf263 [ENCODE-proximal]